Pyrimidine metabolism - Kribbella qitaiheensis
KEGG pathway kqi00240
Organism: Kribbella qitaiheensis (Prokaryotes > Bacteria > Actinomycetota > Kribbella)
Projected from a reference pathway through KEGG orthologs, so not all of it need apply to this organism.
Class: Metabolism > Nucleotide metabolism

## Pyrimidine deoxyribonucleotide biosynthesis, UDP => dTTP (module M00938, complete in this genome)
1) UDP => dUDP. dUDP + Thioredoxin disulfide + H2O <=> Thioredoxin + UDP (R02018, EC 1.17.4.1). Catalysed by ribonucleoside-diphosphate reductase alpha chain: F1D05_05725; ribonucleoside-diphosphate reductase beta chain: F1D05_06680, F1D05_14220.
2) dUDP <=> dUTP. ATP + dUDP <=> ADP + dUTP (R02331, EC 2.7.4.6). Catalysed by nucleoside-diphosphate kinase: F1D05_31340.
3) dUTP => dUMP. dUTP + H2O <=> dUMP + Diphosphate (R02100, EC 3.6.1.23). Catalysed by dUTP diphosphatase: F1D05_36720.
4) dUMP => dTMP. dUMP + 5,10-Methylenetetrahydrofolate <=> Dihydrofolate + dTMP (R02101, EC 2.1.1.45). Catalysed by thymidylate synthase: F1D05_14545.
5) dTMP => dTDP. ATP + dTMP <=> ADP + dTDP (R02094, EC 2.7.4.9). Catalysed by dTMP kinase: F1D05_10705, tmk (F1D05_23590).
6) dTDP <=> dTTP. ATP + dTDP <=> ADP + dTTP (R02093, EC 2.7.4.6). Catalysed by nucleoside-diphosphate kinase: F1D05_31340.

## Pyrimidine ribonucleotide biosynthesis, UMP => UDP/UTP,CDP/CTP (module M00052, complete in this genome)
1) UMP <=> UDP. ATP + UMP <=> ADP + UDP (R00158, EC 2.7.4.22). Catalysed by uridylate kinase: F1D05_06010.
2) UDP <=> UTP. ATP + UDP <=> ADP + UTP (R00156, EC 2.7.4.6). Catalysed by nucleoside-diphosphate kinase: F1D05_31340.
3) UTP => CTP. ATP + UTP + Ammonia <=> ADP + Orthophosphate + CTP (R00571, EC 6.3.4.2). Catalysed by CTP synthase: F1D05_08130. Alternatively: ATP + UTP + L-Glutamine + H2O <=> ADP + Orthophosphate + CTP + L-Glutamate (R00573, EC 6.3.4.2). Catalysed by CTP synthase: F1D05_08130.
4) CTP <=> CDP. ATP + CDP <=> ADP + CTP (R00570, EC 2.7.4.6). Catalysed by nucleoside-diphosphate kinase: F1D05_31340.

## Deoxyribonucleotide biosynthesis, ADP/GDP/CDP/UDP => dATP/dGTP/dCTP/dUTP (module M00053, complete in this genome)
1) ADP => dADP. dADP + Thioredoxin disulfide + H2O <=> Thioredoxin + ADP (R02017, EC 1.17.4.1). Catalysed by ribonucleoside-diphosphate reductase alpha chain: F1D05_05725; ribonucleoside-diphosphate reductase beta chain: F1D05_06680, F1D05_14220.
2) dADP => dATP. ATP + dADP <=> ADP + dATP (R01137, EC 2.7.4.6). Catalysed by nucleoside-diphosphate kinase: F1D05_31340.
3) New starting compound: GDP => dGDP. dGDP + Thioredoxin disulfide + H2O <=> GDP + Thioredoxin (R02019, EC 1.17.4.1). Catalysed by ribonucleoside-diphosphate reductase alpha chain: F1D05_05725; ribonucleoside-diphosphate reductase beta chain: F1D05_06680, F1D05_14220.
4) dGDP => dGTP. ATP + dGDP <=> ADP + dGTP (R01857, EC 2.7.4.6). Catalysed by nucleoside-diphosphate kinase: F1D05_31340.
5) New starting compound: CDP => dCDP. dCDP + Thioredoxin disulfide + H2O <=> Thioredoxin + CDP (R02024, EC 1.17.4.1). Catalysed by ribonucleoside-diphosphate reductase alpha chain: F1D05_05725; ribonucleoside-diphosphate reductase beta chain: F1D05_06680, F1D05_14220.
6) dCDP <=> dCTP. ATP + dCDP <=> ADP + dCTP (R02326, EC 2.7.4.6). Catalysed by nucleoside-diphosphate kinase: F1D05_31340.
7) New starting compound: UDP => dUDP. Reaction R02018 (F1D05_05725, F1D05_06680, F1D05_14220), as in step 1 of module M00938.
8) dUDP <=> dUTP. Reaction R02331 (F1D05_31340), as in step 2 of module M00938.

## De novo pyrimidine biosynthesis, glutamine (+ PRPP) => UMP (module M00051, partly present)
1) L-Glutamine => Carbamoyl phosphate. 2 ATP + L-Glutamine + HCO3- + H2O <=> 2 ADP + Orthophosphate + L-Glutamate + Carbamoyl phosphate (R00575, EC 6.3.5.5). Catalysed by carbamoyl-phosphate synthase small subunit: carA (F1D05_00695).
2) Carbamoyl phosphate => N-Carbamoyl-L-aspartate. Carbamoyl phosphate + L-Aspartate <=> Orthophosphate + N-Carbamoyl-L-aspartate (R01397, EC 2.1.3.2). Catalysed by aspartate carbamoyltransferase catalytic subunit: F1D05_00680.
3) N-Carbamoyl-L-aspartate <=> (S)-Dihydroorotate. (S)-Dihydroorotate + H2O <=> N-Carbamoyl-L-aspartate (R01993, EC 3.5.2.3). Catalysed by dihydroorotase: F1D05_00685.
4) (S)-Dihydroorotate <=> Orotate. (S)-Dihydroorotate + Quinone <=> Orotate + Hydroquinone (R01868, EC 1.3.5.2). Catalysed by dihydroorotate dehydrogenase: F1D05_00705.
5) Orotate + 5-Phospho-alpha-D-ribose 1-diphosphate <=> Orotidine 5'-phosphate. Orotidine 5'-phosphate + Diphosphate <=> Orotate + 5-Phospho-alpha-D-ribose 1-diphosphate (R01870, EC 2.4.2.10). Catalysed by orotate phosphoribosyltransferase: F1D05_18475, pyrE (F1D05_37820).
6) Orotidine 5'-phosphate => UMP. Orotidine 5'-phosphate <=> UMP + CO2 (R00965, EC 4.1.1.23). Catalysed by orotidine-5'-phosphate decarboxylase: pyrF (F1D05_00710).

## Pyrimidine degradation, uracil => beta-alanine, thymine => 3-aminoisobutanoate (module M00046, partly present)
1) Uracil <=> 5,6-Dihydrouracil. Reaction R00978 or R00977. No gene is listed for this step.
2) 5,6-Dihydrouracil <=> 3-Ureidopropionate. 5,6-Dihydrouracil + H2O <=> 3-Ureidopropionate (R02269, EC 3.5.2.2). Catalysed by dihydropyrimidinase: hydA (F1D05_28340).
3) 3-Ureidopropionate => beta-Alanine. 3-Ureidopropionate + H2O <=> beta-Alanine + CO2 + Ammonia (R00905, EC 3.5.1.6). Catalysed by beta-ureidopropionase: F1D05_28335; beta-ureidopropionase / N-carbamoyl-L-amino-acid hydrolase: F1D05_18690.
4) New starting compound: Thymine <=> (R)-5,6-Dihydrothymine. Reaction R01415 or R11026. No gene is listed for this step.
5) (R)-5,6-Dihydrothymine <=> (R)-3-Ureidoisobutyrate. (R)-5,6-Dihydrothymine + H2O <=> (R)-3-Ureidoisobutyrate (R03055, EC 3.5.2.2). Catalysed by dihydropyrimidinase: hydA.
6) (R)-3-Ureidoisobutyrate => (R)-3-Amino-2-methylpropanoate. (R)-3-Ureidoisobutyrate + H2O <=> (R)-3-Amino-2-methylpropanoate + CO2 + Ammonia (R04666, EC 3.5.1.6). Catalysed by beta-ureidopropionase: F1D05_28335; beta-ureidopropionase / N-carbamoyl-L-amino-acid hydrolase: F1D05_18690.

## Further reactions
  Uracil => UMP. UMP + Diphosphate <=> Uracil + 5-Phospho-alpha-D-ribose 1-diphosphate (R00966, EC 2.4.2.9). Catalysed by uracil phosphoribosyltransferase: F1D05_22335.
  UMP => Uridine. UMP + H2O <=> Uridine + Orthophosphate (R00963, EC 3.1.3.5). Catalysed by 5'-nucleotidase: F1D05_24900; 5'-nucleotidase: F1D05_08565.
  dUMP => dUDP. ATP + dUMP <=> ADP + dUDP (R02098, EC 2.7.4.9). Catalysed by dTMP kinase: F1D05_10705, tmk.
  dUMP => Deoxyuridine. dUMP + H2O <=> Deoxyuridine + Orthophosphate (R02102, EC 3.1.3.5). Catalysed by 5'-nucleotidase: F1D05_24900; 5'-nucleotidase: F1D05_08565.
  Deoxyuridine => dUMP. ATP + Deoxyuridine <=> ADP + dUMP (R02099, EC 2.7.1.21). Catalysed by thymidine kinase: F1D05_04555.
  Deoxyuridine <=> Uracil. Deoxyuridine + Orthophosphate <=> Uracil + 2-Deoxy-D-ribose 1-phosphate (R02484, EC 2.4.2.4). Catalysed by thymidine phosphorylase: F1D05_26605.
  dTMP => Thymidine. dTMP + H2O <=> Thymidine + Orthophosphate (R01569, EC 3.1.3.5). Catalysed by 5'-nucleotidase: F1D05_24900; 5'-nucleotidase: F1D05_08565.
  Thymidine => dTMP. ATP + Thymidine <=> ADP + dTMP (R01567, EC 2.7.1.21). Catalysed by thymidine kinase: F1D05_04555.
  Thymidine <=> Thymine + 2-Deoxy-D-ribose 1-phosphate. Thymidine + Orthophosphate <=> Thymine + 2-Deoxy-D-ribose 1-phosphate (R01570, EC 2.4.2.4). Catalysed by thymidine phosphorylase: F1D05_26605.
  dTTP => dTMP. dTTP + H2O <=> dTMP + Diphosphate (R11323, EC 3.6.1.-). Catalysed by nucleoside triphosphate pyrophosphatase: F1D05_27100.
  UTP => UMP. UTP + H2O <=> UMP + Diphosphate (R00662, EC 3.6.1.-). Catalysed by nucleoside triphosphate pyrophosphatase: F1D05_27100.
  CTP => CMP. CTP + H2O <=> CMP + Diphosphate (R00515, EC 3.6.1.-). Catalysed by nucleoside triphosphate pyrophosphatase: F1D05_27100.
  CMP => Cytidine. CMP + H2O <=> Cytidine + Orthophosphate (R00511, EC 3.1.3.5). Catalysed by 5'-nucleotidase: F1D05_24900; 5'-nucleotidase: F1D05_08565.
  CMP <=> CDP. ATP + CMP <=> ADP + CDP (R00512, EC 2.7.4.25). Catalysed by CMP/dCMP kinase: cmk (F1D05_03150).
  dCTP => dCMP. dCTP + H2O <=> dCMP + Diphosphate (R01668, EC 3.6.1.12). Catalysed by dCTP diphosphatase: F1D05_37575.
  dCMP => Deoxycytidine. dCMP + H2O <=> Deoxycytidine + Orthophosphate (R01664, EC 3.1.3.5). Catalysed by 5'-nucleotidase: F1D05_24900; 5'-nucleotidase: F1D05_08565.
  dCMP <=> dCDP. ATP + dCMP <=> ADP + dCDP (R01665, EC 2.7.4.25). Catalysed by CMP/dCMP kinase: cmk.
  2'-Deoxy-5-hydroxymethylcytidine-5'-diphosphate => 2'-Deoxy-5-hydroxymethylcytidine-5'-triphosphate. 2'-Deoxy-5-hydroxymethylcytidine-5'-diphosphate + ATP <=> 2'-Deoxy-5-hydroxymethylcytidine-5'-triphosphate + ADP (R00139, EC 2.7.4.6). Catalysed by nucleoside-diphosphate kinase: F1D05_31340.
  Deoxycytidine => Deoxyuridine. Deoxycytidine + H2O <=> Deoxyuridine + Ammonia (R02485, EC 3.5.4.5). Catalysed by cytidine deaminase: F1D05_26600.
  dCTP => dUTP. dCTP + H2O <=> dUTP + Ammonia (R02325, EC 3.5.4.13). Catalysed by dCTP deaminase: F1D05_18930.
  Cytidine => Uridine. Cytidine + H2O <=> Uridine + Ammonia (R01878, EC 3.5.4.5). Catalysed by cytidine deaminase: F1D05_26600.
  2',3'-Cyclic UMP => 3'-UMP. 2',3'-Cyclic UMP + H2O <=> 3'-UMP (R03538, EC 3.1.4.16). Catalysed by 2',3'-cyclic-nucleotide 2'-phosphodiesterase / 3'-nucleotidase: F1D05_28790.
  3'-UMP => Uridine. 3'-UMP + H2O <=> Uridine + Orthophosphate (R01877, EC 3.1.3.6). Catalysed by 2',3'-cyclic-nucleotide 2'-phosphodiesterase / 3'-nucleotidase: F1D05_28790.
  2',3'-Cyclic CMP => 3'-CMP. 2',3'-Cyclic CMP + H2O <=> 3'-CMP (R03929, EC 3.1.4.16). Catalysed by 2',3'-cyclic-nucleotide 2'-phosphodiesterase / 3'-nucleotidase: F1D05_28790.
  3'-CMP => Cytidine. 3'-CMP + H2O <=> Cytidine + Orthophosphate (R02370, EC 3.1.3.6). Catalysed by 2',3'-cyclic-nucleotide 2'-phosphodiesterase / 3'-nucleotidase: F1D05_28790.

## Modules complete in this genome
  Pyrimidine ribonucleotide biosynthesis, UMP => UDP/UTP,CDP/CTP (M00052)
  Deoxyribonucleotide biosynthesis, ADP/GDP/CDP/UDP => dATP/dGTP/dCTP/dUTP (M00053)
  Pyrimidine deoxyribonucleotide biosynthesis, UDP => dTTP (M00938)
